AGORA2 Eggerthella lenta AB12n2: Fatty acid synthesis
Organism: Eggerthella lenta AB12n2
96 reactions and 34 genes.

reaction | equation | compartment | EC | gene rule | PMID
3-oxoacyl-[acyl-carrier-protein] synthase (n-C10:0) | H+ + Malonyl-[acyl-carrier protein] + Octanoyl-ACP (n-C8:0ACP) -> 3-Oxodecanoyl-[acyl-carrier protein] + acyl carrier protein + CO2 | cytosol | 2.3.1.41 | ((Eggerthella_lenta_AB12n2.CDS.2806_CDS or Eggerthella_lenta_AB12n2.CDS.2806) and (Eggerthella_lenta_AB12n2.CDS.1602 or Eggerthella_lenta_AB12n2.CDS.1602_CDS)) or (Eggerthella_lenta_AB12n2.CDS.1158 or Eggerthella_lenta_AB12n2.CDS.1158_CDS) | -
3-oxoacyl-[acyl-carrier-protein] reductase (n-C10:0) | 3-Oxodecanoyl-[acyl-carrier protein] + H+ + NADPH <-> (R)-3-Hydroxydecanoyl-[acyl-carrier protein] + NADP+ | cytosol | 1.1.1.100 | Eggerthella_lenta_AB12n2.CDS.1601_CDS or Eggerthella_lenta_AB12n2.CDS.384_CDS or Eggerthella_lenta_AB12n2.CDS.922 or Eggerthella_lenta_AB12n2.CDS.384 or Eggerthella_lenta_AB12n2.CDS.922_CDS or Eggerthella_lenta_AB12n2.CDS.47 or Eggerthella_lenta_AB12n2.CDS.47_CDS or Eggerthella_lenta_AB12n2.CDS.1601 | -
10-methyl-undecanoyl-ACPmalonyl-[acyl-carrier-protein] C-acyltransferase (decarboxylating) | 10-methyl-undecanoyl-ACP + H+ + Malonyl-[acyl-carrier protein] -> 12-methyl-3-oxo-tridecanoyl-ACP + acyl carrier protein + CO2 | cytosol | 2.3.1.41 | (Eggerthella_lenta_AB12n2.CDS.2806 or Eggerthella_lenta_AB12n2.CDS.2806_CDS) and (Eggerthella_lenta_AB12n2.CDS.1602 or Eggerthella_lenta_AB12n2.CDS.1602_CDS) | -
12-methyl-3-oxo-tridecanoyl-ACPNADP+ oxidoreductase | 12-methyl-3-oxo-tridecanoyl-ACP + H+ + NADPH <-> 12-methyl-3-hydroxy-tridecanoyl-ACP + NADP+ | cytosol | 1.1.1.100 | Eggerthella_lenta_AB12n2.CDS.1601 or Eggerthella_lenta_AB12n2.CDS.47_CDS or Eggerthella_lenta_AB12n2.CDS.47 or Eggerthella_lenta_AB12n2.CDS.922_CDS or Eggerthella_lenta_AB12n2.CDS.384 or Eggerthella_lenta_AB12n2.CDS.922 or Eggerthella_lenta_AB12n2.CDS.384_CDS or Eggerthella_lenta_AB12n2.CDS.1601_CDS | -
3-oxoacyl-[acyl-carrier-protein] synthase (n-C12:0) | Decanoyl-ACP (n-C10:0ACP) + H+ + Malonyl-[acyl-carrier protein] -> 3-Oxododecanoyl-[acyl-carrier protein] + acyl carrier protein + CO2 | cytosol | 2.3.1.41 | ((Eggerthella_lenta_AB12n2.CDS.2806_CDS or Eggerthella_lenta_AB12n2.CDS.2806) and (Eggerthella_lenta_AB12n2.CDS.1602_CDS or Eggerthella_lenta_AB12n2.CDS.1602)) or (Eggerthella_lenta_AB12n2.CDS.1158 or Eggerthella_lenta_AB12n2.CDS.1158_CDS) | -
3-oxoacyl-[acyl-carrier-protein] reductase (n-C12:0) | 3-Oxododecanoyl-[acyl-carrier protein] + H+ + NADPH <-> (R)-3-Hydroxydodecanoyl-[acyl-carrier protein] + NADP+ | cytosol | 1.1.1.100 | Eggerthella_lenta_AB12n2.CDS.1601 or Eggerthella_lenta_AB12n2.CDS.47_CDS or Eggerthella_lenta_AB12n2.CDS.922_CDS or Eggerthella_lenta_AB12n2.CDS.47 or Eggerthella_lenta_AB12n2.CDS.384 or Eggerthella_lenta_AB12n2.CDS.922 or Eggerthella_lenta_AB12n2.CDS.1601_CDS or Eggerthella_lenta_AB12n2.CDS.384_CDS | -
12-methyl-tridecanoyl-ACPmalonyl-[acyl-carrier-protein] C-acyltransferase (decarboxylating) | 12-methyl-tridecanoyl-ACP + H+ + Malonyl-[acyl-carrier protein] -> 14-methyl-3-oxo-pentadecanoyl-ACP + acyl carrier protein + CO2 | cytosol | 2.3.1.41 | (Eggerthella_lenta_AB12n2.CDS.2806_CDS or Eggerthella_lenta_AB12n2.CDS.2806) and (Eggerthella_lenta_AB12n2.CDS.1602_CDS or Eggerthella_lenta_AB12n2.CDS.1602) | -
14-methyl-3-oxo-pentadecanoyl-ACPNADP+ oxidoreductase | 14-methyl-3-oxo-pentadecanoyl-ACP + H+ + NADPH <-> 14-methyl-3-hydroxy-pentadecanoyl-ACP + NADP+ | cytosol | 1.1.1.100 | Eggerthella_lenta_AB12n2.CDS.922 or Eggerthella_lenta_AB12n2.CDS.384_CDS or Eggerthella_lenta_AB12n2.CDS.1601_CDS or Eggerthella_lenta_AB12n2.CDS.384 or Eggerthella_lenta_AB12n2.CDS.922_CDS or Eggerthella_lenta_AB12n2.CDS.47 or Eggerthella_lenta_AB12n2.CDS.47_CDS or Eggerthella_lenta_AB12n2.CDS.1601 | -
3-oxoacyl-[acyl-carrier-protein] synthase (n-C14:0) | Dodecanoyl-ACP (n-C12:0ACP) + H+ + Malonyl-[acyl-carrier protein] -> 3-Oxotetradecanoyl-[acyl-carrier protein] + acyl carrier protein + CO2 | cytosol | 2.3.1.41 | ((Eggerthella_lenta_AB12n2.CDS.1602_CDS or Eggerthella_lenta_AB12n2.CDS.1602) and (Eggerthella_lenta_AB12n2.CDS.2806_CDS or Eggerthella_lenta_AB12n2.CDS.2806)) or (Eggerthella_lenta_AB12n2.CDS.1158_CDS or Eggerthella_lenta_AB12n2.CDS.1158) | -
3-oxoacyl-[acyl-carrier-protein] reductase (n-C14:0) | 3-Oxotetradecanoyl-[acyl-carrier protein] + H+ + NADPH <-> (R)-3-Hydroxytetradecanoyl-[acyl-carrier protein] + NADP+ | cytosol | 1.1.1.100 | Eggerthella_lenta_AB12n2.CDS.1601 or Eggerthella_lenta_AB12n2.CDS.47_CDS or Eggerthella_lenta_AB12n2.CDS.384 or Eggerthella_lenta_AB12n2.CDS.922_CDS or Eggerthella_lenta_AB12n2.CDS.47 or Eggerthella_lenta_AB12n2.CDS.922 or Eggerthella_lenta_AB12n2.CDS.1601_CDS or Eggerthella_lenta_AB12n2.CDS.384_CDS | -
3-oxoacyl-[acyl-carrier-protein] synthase (n-C16:0) | H+ + Malonyl-[acyl-carrier protein] + Myristoyl-ACP (n-C14:0ACP) -> 3-Oxohexadecanoyl-[acyl-carrier protein] + acyl carrier protein + CO2 | cytosol | 2.3.1.41 | ((Eggerthella_lenta_AB12n2.CDS.1602_CDS or Eggerthella_lenta_AB12n2.CDS.1602) and (Eggerthella_lenta_AB12n2.CDS.2806 or Eggerthella_lenta_AB12n2.CDS.2806_CDS)) or (Eggerthella_lenta_AB12n2.CDS.1158 or Eggerthella_lenta_AB12n2.CDS.1158_CDS) | -
3-oxoacyl-[acyl-carrier-protein] reductase (n-C16:0) | 3-Oxohexadecanoyl-[acyl-carrier protein] + H+ + NADPH <-> R-3-hydroxypalmitoyl-[acyl-carrier protein] + NADP+ | cytosol | 1.1.1.100 | Eggerthella_lenta_AB12n2.CDS.384 or Eggerthella_lenta_AB12n2.CDS.47 or Eggerthella_lenta_AB12n2.CDS.922_CDS or Eggerthella_lenta_AB12n2.CDS.922 or Eggerthella_lenta_AB12n2.CDS.384_CDS or Eggerthella_lenta_AB12n2.CDS.1601_CDS or Eggerthella_lenta_AB12n2.CDS.1601 or Eggerthella_lenta_AB12n2.CDS.47_CDS | -
3-oxoacyl-[acyl-carrier-protein] synthase (n-C18:0) | H+ + Malonyl-[acyl-carrier protein] + Palmitoyl-ACP (n-C16:0ACP) -> 3-Oxooctadecanoyl-[acyl-carrier protein] + acyl carrier protein + CO2 | cytosol | 2.3.1.41 | (Eggerthella_lenta_AB12n2.CDS.2806_CDS or Eggerthella_lenta_AB12n2.CDS.2806) and (Eggerthella_lenta_AB12n2.CDS.1602 or Eggerthella_lenta_AB12n2.CDS.1602_CDS) | -
3-oxoacyl-[acyl-carrier-protein] reductase (n-C18:0) | 3-Oxooctadecanoyl-[acyl-carrier protein] + H+ + NADPH <-> (R)-3-Hydroxyoctadecanoyl-[acyl-carrier protein] + NADP+ | cytosol | 1.1.1.100 | Eggerthella_lenta_AB12n2.CDS.922 or Eggerthella_lenta_AB12n2.CDS.1601_CDS or Eggerthella_lenta_AB12n2.CDS.384_CDS or Eggerthella_lenta_AB12n2.CDS.384 or Eggerthella_lenta_AB12n2.CDS.47 or Eggerthella_lenta_AB12n2.CDS.922_CDS or Eggerthella_lenta_AB12n2.CDS.47_CDS or Eggerthella_lenta_AB12n2.CDS.1601 | -
2-methylpropionyl-ACPmalonyl-[acyl-carrier-protein] C-acyltransferase (decarboxylating) | 2-methylpropionyl-ACP,isobutyryl-ACP + H+ + Malonyl-[acyl-carrier protein] -> 4-methyl-3-oxo-pentanoyl-ACP + acyl carrier protein + CO2 | cytosol | 2.3.1.41 | (Eggerthella_lenta_AB12n2.CDS.1602 or Eggerthella_lenta_AB12n2.CDS.1602_CDS) and (Eggerthella_lenta_AB12n2.CDS.2806_CDS or Eggerthella_lenta_AB12n2.CDS.2806) | -
4-methyl-3-oxo-pentanoyl-ACPNADP+ oxidoreductase | 4-methyl-3-oxo-pentanoyl-ACP + H+ + NADPH <-> 4-methyl-3-hydroxy-pentanoyl-ACP + NADP+ | cytosol | 1.1.1.100 | Eggerthella_lenta_AB12n2.CDS.922 or Eggerthella_lenta_AB12n2.CDS.384_CDS or Eggerthella_lenta_AB12n2.CDS.1601_CDS or Eggerthella_lenta_AB12n2.CDS.384 or Eggerthella_lenta_AB12n2.CDS.922_CDS or Eggerthella_lenta_AB12n2.CDS.47 or Eggerthella_lenta_AB12n2.CDS.47_CDS or Eggerthella_lenta_AB12n2.CDS.1601 | -
3-methylbutanoyl-ACPmalonyl-[acyl-carrier-protein] C-acyltransferase (decarboxylating) | 3-methylbutanoyl-ACP,isovaleryl-ACP + H+ + Malonyl-[acyl-carrier protein] -> 5-methyl-3-oxo-hexanoyl-ACP + acyl carrier protein + CO2 | cytosol | 2.3.1.41 | (Eggerthella_lenta_AB12n2.CDS.1602_CDS or Eggerthella_lenta_AB12n2.CDS.1602) and (Eggerthella_lenta_AB12n2.CDS.2806 or Eggerthella_lenta_AB12n2.CDS.2806_CDS) | -
5-methyl-3-oxo-hexanoyl-ACPNADP+ oxidoreductase | 5-methyl-3-oxo-hexanoyl-ACP + H+ + NADPH <-> 5-methyl-3-hydroxy-hexanoyl-ACP + NADP+ | cytosol | 1.1.1.100 | Eggerthella_lenta_AB12n2.CDS.47_CDS or Eggerthella_lenta_AB12n2.CDS.1601 or Eggerthella_lenta_AB12n2.CDS.1601_CDS or Eggerthella_lenta_AB12n2.CDS.384_CDS or Eggerthella_lenta_AB12n2.CDS.922 or Eggerthella_lenta_AB12n2.CDS.384 or Eggerthella_lenta_AB12n2.CDS.47 or Eggerthella_lenta_AB12n2.CDS.922_CDS | -
5-methyl-3-hydroxy-hexanoyl-ACP hydro-lyase | 5-methyl-3-hydroxy-hexanoyl-ACP -> 5-methyl-trans-hex-2-enoyl-ACP + H2O | cytosol | 4.2.1.59 | - | -
5-methyl-trans-hex-2-enoyl-ACPNAD+ oxidoreductase (A-specific) | 5-methyl-trans-hex-2-enoyl-ACP + H+ + NADH -> 5-methyl-hexanoyl-ACP + NAD+ | cytosol | 1.3.1.9 | - | -
5-methyl-hexanoyl-ACPmalonyl-[acyl-carrier-protein] C-acyltransferase (decarboxylating) | 5-methyl-hexanoyl-ACP + H+ + Malonyl-[acyl-carrier protein] -> 7-methyl-3-oxo-octanoyl-ACP + acyl carrier protein + CO2 | cytosol | 2.3.1.41 | (Eggerthella_lenta_AB12n2.CDS.2806_CDS or Eggerthella_lenta_AB12n2.CDS.2806) and (Eggerthella_lenta_AB12n2.CDS.1602 or Eggerthella_lenta_AB12n2.CDS.1602_CDS) | -
7-methyl-3-oxo-octanoyl-ACPNADP+ oxidoreductase | 7-methyl-3-oxo-octanoyl-ACP + H+ + NADPH <-> 7-methyl-3-hydroxy-octanoyl-ACP + NADP+ | cytosol | 1.1.1.100 | Eggerthella_lenta_AB12n2.CDS.922 or Eggerthella_lenta_AB12n2.CDS.384_CDS or Eggerthella_lenta_AB12n2.CDS.1601_CDS or Eggerthella_lenta_AB12n2.CDS.922_CDS or Eggerthella_lenta_AB12n2.CDS.47 or Eggerthella_lenta_AB12n2.CDS.384 or Eggerthella_lenta_AB12n2.CDS.47_CDS or Eggerthella_lenta_AB12n2.CDS.1601 | -
7-methyl-3-hydroxy-octanoyl-ACP hydro-lyase | 7-methyl-3-hydroxy-octanoyl-ACP -> 7-methyl-trans-oct-2-enoyl-ACP + H2O | cytosol | 4.2.1.59 | - | -
7-methyl-trans-oct-2-enoyl-ACPNAD+ oxidoreductase (A-specific) | 7-methyl-trans-oct-2-enoyl-ACP + H+ + NADH -> 7-methyl-octanoyl-ACP + NAD+ | cytosol | 1.3.1.9 | - | -
7-methyl-octanoyl-ACPmalonyl-[acyl-carrier-protein] C-acyltransferase (decarboxylating) | 7-methyl-octanoyl-ACP + H+ + Malonyl-[acyl-carrier protein] -> 9-methyl-3-oxo-decanoyl-ACP + acyl carrier protein + CO2 | cytosol | 2.3.1.41 | (Eggerthella_lenta_AB12n2.CDS.1602_CDS or Eggerthella_lenta_AB12n2.CDS.1602) and (Eggerthella_lenta_AB12n2.CDS.2806 or Eggerthella_lenta_AB12n2.CDS.2806_CDS) | -
9-methyl-3-oxo-decanoyl-ACPNADP+ oxidoreductase | 9-methyl-3-oxo-decanoyl-ACP + H+ + NADPH <-> 9-methyl-3-hydroxy-decanoyl-ACP + NADP+ | cytosol | 1.1.1.100 | Eggerthella_lenta_AB12n2.CDS.384 or Eggerthella_lenta_AB12n2.CDS.922_CDS or Eggerthella_lenta_AB12n2.CDS.47 or Eggerthella_lenta_AB12n2.CDS.1601_CDS or Eggerthella_lenta_AB12n2.CDS.384_CDS or Eggerthella_lenta_AB12n2.CDS.922 or Eggerthella_lenta_AB12n2.CDS.1601 or Eggerthella_lenta_AB12n2.CDS.47_CDS | -
9-methyl-3-hydroxy-decanoyl-ACP hydro-lyase | 9-methyl-3-hydroxy-decanoyl-ACP -> 9-methyl-trans-dec-2-enoyl-ACP + H2O | cytosol | 4.2.1.59 | - | -
9-methyl-trans-dec-2-enoyl-ACPNAD+ oxidoreductase (A-specific) | 9-methyl-trans-dec-2-enoyl-ACP + H+ + NADH -> 9-methyl-decanoyl-ACP + NAD+ | cytosol | 1.3.1.9 | - | -
9-methyl-decanoyl-ACPmalonyl-[acyl-carrier-protein] C-acyltransferase (decarboxylating) | 9-methyl-decanoyl-ACP + H+ + Malonyl-[acyl-carrier protein] -> 11-methyl-3-oxo-dodecanoyl-ACP + acyl carrier protein + CO2 | cytosol | 2.3.1.41 | (Eggerthella_lenta_AB12n2.CDS.1602_CDS or Eggerthella_lenta_AB12n2.CDS.1602) and (Eggerthella_lenta_AB12n2.CDS.2806_CDS or Eggerthella_lenta_AB12n2.CDS.2806) | -
11-methyl-3-oxo-dodecanoyl-ACPNADP+ oxidoreductase | 11-methyl-3-oxo-dodecanoyl-ACP + H+ + NADPH <-> 11-methyl-3-hydroxy-dodecanoyl-ACP + NADP+ | cytosol | 1.1.1.100 | Eggerthella_lenta_AB12n2.CDS.47 or Eggerthella_lenta_AB12n2.CDS.922_CDS or Eggerthella_lenta_AB12n2.CDS.384 or Eggerthella_lenta_AB12n2.CDS.1601_CDS or Eggerthella_lenta_AB12n2.CDS.384_CDS or Eggerthella_lenta_AB12n2.CDS.922 or Eggerthella_lenta_AB12n2.CDS.1601 or Eggerthella_lenta_AB12n2.CDS.47_CDS | -
11-methyl-3-hydroxy-dodecanoyl-ACP hydro-lyase | 11-methyl-3-hydroxy-dodecanoyl-ACP -> 11-methyl-trans-dodec-2-enoyl-ACP + H2O | cytosol | 4.2.1.59 | - | -
11-methyl-trans-dodec-2-enoyl-ACPNAD+ oxidoreductase (A-specific) | 11-methyl-trans-dodec-2-enoyl-ACP + H+ + NADH -> 11-methyl-dodecanoyl-ACP + NAD+ | cytosol | 1.3.1.9 | - | -
11-methyl-dodecanoyl-ACPmalonyl-[acyl-carrier-protein] C-acyltransferase (decarboxylating) | 11-methyl-dodecanoyl-ACP + H+ + Malonyl-[acyl-carrier protein] -> 13-methyl-3-oxo-tetra-decanoyl-ACP + acyl carrier protein + CO2 | cytosol | 2.3.1.41 | (Eggerthella_lenta_AB12n2.CDS.1602_CDS or Eggerthella_lenta_AB12n2.CDS.1602) and (Eggerthella_lenta_AB12n2.CDS.2806 or Eggerthella_lenta_AB12n2.CDS.2806_CDS) | -
13-methyl-3-oxo-tetra-decanoyl-ACPNADP+ oxidoreductase | 13-methyl-3-oxo-tetra-decanoyl-ACP + H+ + NADPH <-> 13-methyl-3-hydroxy-tetra-decanoyl-ACP + NADP+ | cytosol | 1.1.1.100 | Eggerthella_lenta_AB12n2.CDS.1601 or Eggerthella_lenta_AB12n2.CDS.47_CDS or Eggerthella_lenta_AB12n2.CDS.384 or Eggerthella_lenta_AB12n2.CDS.47 or Eggerthella_lenta_AB12n2.CDS.922_CDS or Eggerthella_lenta_AB12n2.CDS.384_CDS or Eggerthella_lenta_AB12n2.CDS.1601_CDS or Eggerthella_lenta_AB12n2.CDS.922 | -
13-methyl-3-hydroxy-tetra-decanoyl-ACP hydro-lyase | 13-methyl-3-hydroxy-tetra-decanoyl-ACP -> 13-methyl-trans-tetra-dec-2-enoyl-ACP + H2O | cytosol | 4.2.1.59 | - | -
13-methyl-trans-tetra-dec-2-enoyl-ACPNAD+ oxidoreductase (A-specific) | 13-methyl-trans-tetra-dec-2-enoyl-ACP + H+ + NADH -> 13-methyl-tetra-decanoyl-ACP + NAD+ | cytosol | 1.3.1.9 | - | -
13-methyl-tetra-decanoyl-ACPmalonyl-[acyl-carrier-protein] C-acyltransferase (decarboxylating) | 13-methyl-tetra-decanoyl-ACP + H+ + Malonyl-[acyl-carrier protein] -> 15-methyl-3-oxo-hexa-decanoyl-ACP + acyl carrier protein + CO2 | cytosol | 2.3.1.41 | (Eggerthella_lenta_AB12n2.CDS.2806 or Eggerthella_lenta_AB12n2.CDS.2806_CDS) and (Eggerthella_lenta_AB12n2.CDS.1602_CDS or Eggerthella_lenta_AB12n2.CDS.1602) | -
15-methyl-3-oxo-hexa-decanoyl-ACPNADP+ oxidoreductase | 15-methyl-3-oxo-hexa-decanoyl-ACP + H+ + NADPH <-> 15-methyl-3-hydroxy-hexa-decanoyl-ACP + NADP+ | cytosol | 1.1.1.100 | Eggerthella_lenta_AB12n2.CDS.47 or Eggerthella_lenta_AB12n2.CDS.922_CDS or Eggerthella_lenta_AB12n2.CDS.384 or Eggerthella_lenta_AB12n2.CDS.922 or Eggerthella_lenta_AB12n2.CDS.384_CDS or Eggerthella_lenta_AB12n2.CDS.1601_CDS or Eggerthella_lenta_AB12n2.CDS.1601 or Eggerthella_lenta_AB12n2.CDS.47_CDS | -
15-methyl-3-hydroxy-hexa-decanoyl-ACP hydro-lyase | 15-methyl-3-hydroxy-hexa-decanoyl-ACP -> 15-methyl-trans-hexa-dec-2-enoyl-ACP + H2O | cytosol | 4.2.1.59 | - | -
15-methyl-trans-hexa-dec-2-enoyl-ACPNAD+ oxidoreductase (A-specific) | 15-methyl-trans-hexa-dec-2-enoyl-ACP + H+ + NADH -> 15-methyl-hexa-decanoyl-ACP + NAD+ | cytosol | 1.3.1.9 | - | -
4-methyl-3-oxo-hexanoyl-ACPmalonyl-[acyl-carrier-protein] C-acyltransferase (decarboxylating) | 2-methylbutanoyl-ACP,2-methylbutyryl-ACP + H+ + Malonyl-[acyl-carrier protein] -> 4-methyl-3-oxo-hexanoyl-ACP + acyl carrier protein + CO2 | cytosol | 2.3.1.41 | (Eggerthella_lenta_AB12n2.CDS.2806 or Eggerthella_lenta_AB12n2.CDS.2806_CDS) and (Eggerthella_lenta_AB12n2.CDS.1602_CDS or Eggerthella_lenta_AB12n2.CDS.1602) | -
4-methyl-3-oxo-hexanoyl-ACPNADP+ oxidoreductase | 4-methyl-3-oxo-hexanoyl-ACP + H+ + NADPH <-> 4-methyl-3-hydroxy-hexanoyl-ACP + NADP+ | cytosol | 1.1.1.100 | Eggerthella_lenta_AB12n2.CDS.922 or Eggerthella_lenta_AB12n2.CDS.384_CDS or Eggerthella_lenta_AB12n2.CDS.1601_CDS or Eggerthella_lenta_AB12n2.CDS.47 or Eggerthella_lenta_AB12n2.CDS.922_CDS or Eggerthella_lenta_AB12n2.CDS.384 or Eggerthella_lenta_AB12n2.CDS.47_CDS or Eggerthella_lenta_AB12n2.CDS.1601 | -
4-methyl-3-hydroxy-hexanoyl-ACP hydro-lyase | 4-methyl-3-hydroxy-hexanoyl-ACP -> 4-methyl-trans-hex-2-enoyl-ACP + H2O | cytosol | 4.2.1.59 | - | -
4-methyl-trans-hex-2-enoyl-ACPNAD+ oxidoreductase (A-specific) | 4-methyl-trans-hex-2-enoyl-ACP + H+ + NADH -> 4-methyl-hexanoyl-ACP + NAD+ | cytosol | 1.3.1.9 | - | -
4-methyl-hexanoyl-ACPmalonyl-[acyl-carrier-protein] C-acyltransferase (decarboxylating) | 4-methyl-hexanoyl-ACP + H+ + Malonyl-[acyl-carrier protein] -> 6-methyl-3-oxo-octanoyl-ACP + acyl carrier protein + CO2 | cytosol | 2.3.1.41 | (Eggerthella_lenta_AB12n2.CDS.2806_CDS or Eggerthella_lenta_AB12n2.CDS.2806) and (Eggerthella_lenta_AB12n2.CDS.1602_CDS or Eggerthella_lenta_AB12n2.CDS.1602) | -
6-methyl-3-oxo-octanoyl-ACPNADP+ oxidoreductase | 6-methyl-3-oxo-octanoyl-ACP + H+ + NADPH <-> 6-methyl-3-hydroxy-octanoyl-ACP + NADP+ | cytosol | 1.1.1.100 | Eggerthella_lenta_AB12n2.CDS.384_CDS or Eggerthella_lenta_AB12n2.CDS.1601_CDS or Eggerthella_lenta_AB12n2.CDS.922 or Eggerthella_lenta_AB12n2.CDS.384 or Eggerthella_lenta_AB12n2.CDS.922_CDS or Eggerthella_lenta_AB12n2.CDS.47 or Eggerthella_lenta_AB12n2.CDS.47_CDS or Eggerthella_lenta_AB12n2.CDS.1601 | -
6-methyl-3-hydroxy-octanoyl-ACP hydro-lyase | 6-methyl-3-hydroxy-octanoyl-ACP -> 6-methyl-trans-oct-2-enoyl-ACP + H2O | cytosol | 4.2.1.59 | - | -
6-methyl-trans-oct-2-enoyl-ACPNAD+ oxidoreductase (A-specific) | 6-methyl-trans-oct-2-enoyl-ACP + H+ + NADH -> 6-methyl-octanoyl-ACP + NAD+ | cytosol | 1.3.1.9 | - | -
6-methyl-octanoyl-ACPmalonyl-[acyl-carrier-protein] C-acyltransferase (decarboxylating) | 6-methyl-octanoyl-ACP + H+ + Malonyl-[acyl-carrier protein] -> 8-methyl-3-oxo-decanoyl-ACP + acyl carrier protein + CO2 | cytosol | 2.3.1.41 | (Eggerthella_lenta_AB12n2.CDS.1602 or Eggerthella_lenta_AB12n2.CDS.1602_CDS) and (Eggerthella_lenta_AB12n2.CDS.2806 or Eggerthella_lenta_AB12n2.CDS.2806_CDS) | -
8-methyl-3-oxo-decanoyl-ACPNADP+ oxidoreductase | 8-methyl-3-oxo-decanoyl-ACP + H+ + NADPH <-> 8-methyl-3-hydroxy-decanoyl-ACP + NADP+ | cytosol | 1.1.1.100 | Eggerthella_lenta_AB12n2.CDS.47_CDS or Eggerthella_lenta_AB12n2.CDS.1601 or Eggerthella_lenta_AB12n2.CDS.922 or Eggerthella_lenta_AB12n2.CDS.1601_CDS or Eggerthella_lenta_AB12n2.CDS.384_CDS or Eggerthella_lenta_AB12n2.CDS.384 or Eggerthella_lenta_AB12n2.CDS.922_CDS or Eggerthella_lenta_AB12n2.CDS.47 | -
8-methyl-3-hydroxy-decanoyl-ACP hydro-lyase | 8-methyl-3-hydroxy-decanoyl-ACP -> 8-methyl-trans-dec-2-enoyl-ACP + H2O | cytosol | 4.2.1.59 | - | -
8-methyl-trans-dec-2-enoyl-ACPNAD+ oxidoreductase (A-specific) | 8-methyl-trans-dec-2-enoyl-ACP + H+ + NADH -> 8-methyl-decanoyl-ACP + NAD+ | cytosol | 1.3.1.9 | - | -
8-methyl-decanoyl-ACPmalonyl-[acyl-carrier-protein] C-acyltransferase (decarboxylating) | 8-methyl-decanoyl-ACP + H+ + Malonyl-[acyl-carrier protein] -> 10-methyl-3-oxo-dodecanoyl-ACP + acyl carrier protein + CO2 | cytosol | 2.3.1.41 | (Eggerthella_lenta_AB12n2.CDS.1602 or Eggerthella_lenta_AB12n2.CDS.1602_CDS) and (Eggerthella_lenta_AB12n2.CDS.2806 or Eggerthella_lenta_AB12n2.CDS.2806_CDS) | -
10-methyl-3-oxo-dodecanoyl-ACPNADP+ oxidoreductase | 10-methyl-3-oxo-dodecanoyl-ACP + H+ + NADPH <-> 10-methyl-3-hydroxy-dodecanoyl-ACP + NADP+ | cytosol | 1.1.1.100 | Eggerthella_lenta_AB12n2.CDS.922_CDS or Eggerthella_lenta_AB12n2.CDS.47 or Eggerthella_lenta_AB12n2.CDS.384 or Eggerthella_lenta_AB12n2.CDS.384_CDS or Eggerthella_lenta_AB12n2.CDS.1601_CDS or Eggerthella_lenta_AB12n2.CDS.922 or Eggerthella_lenta_AB12n2.CDS.1601 or Eggerthella_lenta_AB12n2.CDS.47_CDS | -
10-methyl-3-hydroxy-dodecanoyl-ACP hydro-lyase | 10-methyl-3-hydroxy-dodecanoyl-ACP -> 10-methyl-trans-dodec-2-enoyl-ACP + H2O | cytosol | 4.2.1.59 | - | -
10-methyl-trans-dodec-2-enoyl-ACPNAD+ oxidoreductase (A-specific) | 10-methyl-trans-dodec-2-enoyl-ACP + H+ + NADH -> 10-methyl-dodecanoyl-ACP + NAD+ | cytosol | 1.3.1.9 | - | -
10-methyl-dodecanoyl-ACPmalonyl-[acyl-carrier-protein] C-acyltransferase (decarboxylating) | 10-methyl-dodecanoyl-ACP + H+ + Malonyl-[acyl-carrier protein] -> 12-methyl-3-oxo-tetra-decanoyl-ACP + acyl carrier protein + CO2 | cytosol | 2.3.1.41 | (Eggerthella_lenta_AB12n2.CDS.2806 or Eggerthella_lenta_AB12n2.CDS.2806_CDS) and (Eggerthella_lenta_AB12n2.CDS.1602 or Eggerthella_lenta_AB12n2.CDS.1602_CDS) | -
12-methyl-3-oxo-tetra-decanoyl-ACPNADP+ oxidoreductase | 12-methyl-3-oxo-tetra-decanoyl-ACP + H+ + NADPH <-> 12-methyl-3-hydroxy-tetra-decanoyl-ACP + NADP+ | cytosol | 1.1.1.100 | Eggerthella_lenta_AB12n2.CDS.1601 or Eggerthella_lenta_AB12n2.CDS.47_CDS or Eggerthella_lenta_AB12n2.CDS.384 or Eggerthella_lenta_AB12n2.CDS.47 or Eggerthella_lenta_AB12n2.CDS.922_CDS or Eggerthella_lenta_AB12n2.CDS.922 or Eggerthella_lenta_AB12n2.CDS.1601_CDS or Eggerthella_lenta_AB12n2.CDS.384_CDS | -
12-methyl-3-hydroxy-tetra-decanoyl-ACP hydro-lyase | 12-methyl-3-hydroxy-tetra-decanoyl-ACP -> 12-methyl-trans-tetra-dec-2-enoyl-ACP + H2O | cytosol | 4.2.1.59 | - | -
12-methyl-trans-tetra-dec-2-enoyl-ACPNAD+ oxidoreductase (A-specific) | 12-methyl-trans-tetra-dec-2-enoyl-ACP + H+ + NADH -> 12-methyl-tetra-decanoyl-ACP + NAD+ | cytosol | 1.3.1.9 | - | -
12-methyl-tetra-decanoyl-ACPmalonyl-[acyl-carrier-protein] C-acyltransferase (decarboxylating) | 12-methyl-tetra-decanoyl-ACP + H+ + Malonyl-[acyl-carrier protein] -> 14-methyl-3-oxo-hexa-decanoyl-ACP + acyl carrier protein + CO2 | cytosol | 2.3.1.41 | (Eggerthella_lenta_AB12n2.CDS.1602 or Eggerthella_lenta_AB12n2.CDS.1602_CDS) and (Eggerthella_lenta_AB12n2.CDS.2806 or Eggerthella_lenta_AB12n2.CDS.2806_CDS) | -
14-methyl-3-oxo-hexa-decanoyl-ACPNADP+ oxidoreductase | 14-methyl-3-oxo-hexa-decanoyl-ACP + H+ + NADPH <-> 14-methyl-3-hydroxy-hexa-decanoyl-ACP + NADP+ | cytosol | 1.1.1.100 | Eggerthella_lenta_AB12n2.CDS.1601_CDS or Eggerthella_lenta_AB12n2.CDS.384_CDS or Eggerthella_lenta_AB12n2.CDS.922 or Eggerthella_lenta_AB12n2.CDS.47 or Eggerthella_lenta_AB12n2.CDS.922_CDS or Eggerthella_lenta_AB12n2.CDS.384 or Eggerthella_lenta_AB12n2.CDS.47_CDS or Eggerthella_lenta_AB12n2.CDS.1601 | -
14-methyl-3-hydroxy-hexa-decanoyl-ACP hydro-lyase | 14-methyl-3-hydroxy-hexa-decanoyl-ACP -> 14-methyl-trans-hexa-dec-2-enoyl-ACP + H2O | cytosol | 4.2.1.59 | - | -
14-methyl-trans-hexa-dec-2-enoyl-ACPNAD+ oxidoreductase (A-specific) | 14-methyl-trans-hexa-dec-2-enoyl-ACP + H+ + NADH -> 14-methyl-hexa-decanoyl-ACP + NAD+ | cytosol | 1.3.1.9 | - | -
4-methyl-pentanoyl-ACPmalonyl-[acyl-carrier-protein] C-acyltransferase (decarboxylating) | 4-methyl-pentanoyl-ACP + H+ + Malonyl-[acyl-carrier protein] -> 6-methyl-3-oxo-heptanoyl-ACP + acyl carrier protein + CO2 | cytosol | 2.3.1.41 | (Eggerthella_lenta_AB12n2.CDS.2806_CDS or Eggerthella_lenta_AB12n2.CDS.2806) and (Eggerthella_lenta_AB12n2.CDS.1602 or Eggerthella_lenta_AB12n2.CDS.1602_CDS) | -
6-methyl-3-oxo-heptanoyl-ACPNADP+ oxidoreductase | 6-methyl-3-oxo-heptanoyl-ACP + H+ + NADPH <-> 6-methyl-3-hydroxy-heptanoyl-ACP + NADP+ | cytosol | 1.1.1.100 | Eggerthella_lenta_AB12n2.CDS.1601 or Eggerthella_lenta_AB12n2.CDS.47_CDS or Eggerthella_lenta_AB12n2.CDS.922_CDS or Eggerthella_lenta_AB12n2.CDS.47 or Eggerthella_lenta_AB12n2.CDS.384 or Eggerthella_lenta_AB12n2.CDS.922 or Eggerthella_lenta_AB12n2.CDS.384_CDS or Eggerthella_lenta_AB12n2.CDS.1601_CDS | -
3-oxoacyl-[acyl-carrier-protein] synthase (n-C6:0) | Butyryl-ACP (n-C4:0ACP) + H+ + Malonyl-[acyl-carrier protein] -> 3-Oxohexanoyl-[acyl-carrier protein] + acyl carrier protein + CO2 | cytosol | 2.3.1.41 | ((Eggerthella_lenta_AB12n2.CDS.1602 or Eggerthella_lenta_AB12n2.CDS.1602_CDS) and (Eggerthella_lenta_AB12n2.CDS.2806 or Eggerthella_lenta_AB12n2.CDS.2806_CDS)) or (Eggerthella_lenta_AB12n2.CDS.1158_CDS or Eggerthella_lenta_AB12n2.CDS.1158) | -
3-oxoacyl-[acyl-carrier-protein] reductase (n-C6:0) | 3-Oxohexanoyl-[acyl-carrier protein] + H+ + NADPH <-> (R)-3-Hydroxyhexanoyl-[acyl-carrier protein] + NADP+ | cytosol | 1.1.1.100 | Eggerthella_lenta_AB12n2.CDS.47_CDS or Eggerthella_lenta_AB12n2.CDS.1601 or Eggerthella_lenta_AB12n2.CDS.922 or Eggerthella_lenta_AB12n2.CDS.1601_CDS or Eggerthella_lenta_AB12n2.CDS.384_CDS or Eggerthella_lenta_AB12n2.CDS.384 or Eggerthella_lenta_AB12n2.CDS.47 or Eggerthella_lenta_AB12n2.CDS.922_CDS | -
6-methyl-heptanoyl-ACPmalonyl-[acyl-carrier-protein] C-acyltransferase (decarboxylating) | 6-methyl-heptanoyl-ACP + H+ + Malonyl-[acyl-carrier protein] -> 8-methyl-3-oxo-nonanoyl-ACP + acyl carrier protein + CO2 | cytosol | 2.3.1.41 | (Eggerthella_lenta_AB12n2.CDS.1602_CDS or Eggerthella_lenta_AB12n2.CDS.1602) and (Eggerthella_lenta_AB12n2.CDS.2806_CDS or Eggerthella_lenta_AB12n2.CDS.2806) | -
8-methyl-3-oxo-nonanoyl-ACPNADP+ oxidoreductase | 8-methyl-3-oxo-nonanoyl-ACP + H+ + NADPH <-> 8-methyl-3-hydroxy-nonanoyl-ACP + NADP+ | cytosol | 1.1.1.100 | Eggerthella_lenta_AB12n2.CDS.47 or Eggerthella_lenta_AB12n2.CDS.922_CDS or Eggerthella_lenta_AB12n2.CDS.384 or Eggerthella_lenta_AB12n2.CDS.922 or Eggerthella_lenta_AB12n2.CDS.384_CDS or Eggerthella_lenta_AB12n2.CDS.1601_CDS or Eggerthella_lenta_AB12n2.CDS.1601 or Eggerthella_lenta_AB12n2.CDS.47_CDS | -
3-oxoacyl-[acyl-carrier-protein] synthase (n-C8:0) | H+ + Hexanoyl-ACP (n-C6:0ACP) + Malonyl-[acyl-carrier protein] -> 3-Oxooctanoyl-[acyl-carrier protein] + acyl carrier protein + CO2 | cytosol | 2.3.1.41 | ((Eggerthella_lenta_AB12n2.CDS.1602_CDS or Eggerthella_lenta_AB12n2.CDS.1602) and (Eggerthella_lenta_AB12n2.CDS.2806 or Eggerthella_lenta_AB12n2.CDS.2806_CDS)) or (Eggerthella_lenta_AB12n2.CDS.1158 or Eggerthella_lenta_AB12n2.CDS.1158_CDS) | -
3-oxoacyl-[acyl-carrier-protein] reductase (n-C8:0) | 3-Oxooctanoyl-[acyl-carrier protein] + H+ + NADPH <-> (R)-3-Hydroxyoctanoyl-[acyl-carrier protein] + NADP+ | cytosol | 1.1.1.100 | Eggerthella_lenta_AB12n2.CDS.1601_CDS or Eggerthella_lenta_AB12n2.CDS.384_CDS or Eggerthella_lenta_AB12n2.CDS.922 or Eggerthella_lenta_AB12n2.CDS.384 or Eggerthella_lenta_AB12n2.CDS.47 or Eggerthella_lenta_AB12n2.CDS.922_CDS or Eggerthella_lenta_AB12n2.CDS.47_CDS or Eggerthella_lenta_AB12n2.CDS.1601 | -
8-methyl-nonanoyl-ACPmalonyl-[acyl-carrier-protein] C-acyltransferase (decarboxylating) | 8-methyl-nonanoyl-ACP + H+ + Malonyl-[acyl-carrier protein] -> 10-methyl-3-oxo-undecanoyl-ACP + acyl carrier protein + CO2 | cytosol | 2.3.1.41 | (Eggerthella_lenta_AB12n2.CDS.2806_CDS or Eggerthella_lenta_AB12n2.CDS.2806) and (Eggerthella_lenta_AB12n2.CDS.1602 or Eggerthella_lenta_AB12n2.CDS.1602_CDS) | -
10-methyl-3-oxo-undecanoyl-ACPNADP+ oxidoreductase | 10-methyl-3-oxo-undecanoyl-ACP + H+ + NADPH <-> 10-methyl-3-hydroxy-undecanoyl-ACP + NADP+ | cytosol | 1.1.1.100 | Eggerthella_lenta_AB12n2.CDS.47_CDS or Eggerthella_lenta_AB12n2.CDS.1601 or Eggerthella_lenta_AB12n2.CDS.922 or Eggerthella_lenta_AB12n2.CDS.384_CDS or Eggerthella_lenta_AB12n2.CDS.1601_CDS or Eggerthella_lenta_AB12n2.CDS.47 or Eggerthella_lenta_AB12n2.CDS.922_CDS or Eggerthella_lenta_AB12n2.CDS.384 | -
3-hydroxyacyl-CoA dehydratase (3-hydroxybutanoyl-CoA) | (S)-3-hydroxybutanoyl-CoA(4-) <-> crotonoyl-CoA(4-) + H2O | cytosol | 4.2.1.17 | Eggerthella_lenta_AB12n2.CDS.589 or Eggerthella_lenta_AB12n2.CDS.620_CDS or Eggerthella_lenta_AB12n2.CDS.620 or Eggerthella_lenta_AB12n2.CDS.589_CDS or Eggerthella_lenta_AB12n2.CDS.2814 or Eggerthella_lenta_AB12n2.CDS.2814_CDS | -
3-hydroxyacyl-CoA ((R)-3-hydroxybutanoyl-CoA) | (R)-3-hydroxybutanoyl-CoA(4-) <-> crotonoyl-CoA(4-) + H2O | cytosol | 4.2.1.55 | Eggerthella_lenta_AB12n2.CDS.2013_CDS or Eggerthella_lenta_AB12n2.CDS.2013 | -
3-hydroxyacyl-CoA dehydratase (3-hydroxyisobutyryl-CoA) | 2-Methylprop-2-enoyl-CoA + H2O -> (S)-3-Hydroxyisobutyryl-CoA | cytosol | 4.2.1.17 | Eggerthella_lenta_AB12n2.CDS.620_CDS or Eggerthella_lenta_AB12n2.CDS.620 or Eggerthella_lenta_AB12n2.CDS.589 or Eggerthella_lenta_AB12n2.CDS.2814_CDS or Eggerthella_lenta_AB12n2.CDS.589_CDS or Eggerthella_lenta_AB12n2.CDS.2814 | -
3-hydroxyacyl-CoA dehydratase (3-hydroxyoctanoyl-CoA) | (S)-3-Hydroxyoctanoyl-CoA <-> H2O + trans-Oct-2-enoyl-CoA | cytosol | 4.2.1.17 | Eggerthella_lenta_AB12n2.CDS.589 or Eggerthella_lenta_AB12n2.CDS.620 or Eggerthella_lenta_AB12n2.CDS.620_CDS or Eggerthella_lenta_AB12n2.CDS.2814 or Eggerthella_lenta_AB12n2.CDS.589_CDS or Eggerthella_lenta_AB12n2.CDS.2814_CDS | -
3-hydroxyacyl-CoA dehydratase (3-hydroxydecanoyl-CoA) | (S)-3-Hydroxydecanoyl-CoA <-> trans-Dec-2-enoyl-CoA + H2O | cytosol | 4.2.1.17 | Eggerthella_lenta_AB12n2.CDS.2814 or Eggerthella_lenta_AB12n2.CDS.589_CDS or Eggerthella_lenta_AB12n2.CDS.2814_CDS or Eggerthella_lenta_AB12n2.CDS.589 or Eggerthella_lenta_AB12n2.CDS.620 or Eggerthella_lenta_AB12n2.CDS.620_CDS | -
3-hydroxyacyl-CoA dehydratase (3-hydroxydodecanoyl-CoA) | (S)-3-Hydroxydodecanoyl-CoA <-> trans-Dodec-2-enoyl-CoA + H2O | cytosol | 4.2.1.17 | Eggerthella_lenta_AB12n2.CDS.589 or Eggerthella_lenta_AB12n2.CDS.620 or Eggerthella_lenta_AB12n2.CDS.620_CDS or Eggerthella_lenta_AB12n2.CDS.589_CDS or Eggerthella_lenta_AB12n2.CDS.2814 or Eggerthella_lenta_AB12n2.CDS.2814_CDS | -
3-hydroxyacyl-CoA dehydratase (3-hydroxytetradecanoyl-CoA) | (S)-3-Hydroxytetradecanoyl-CoA <-> H2O + trans-Tetradec-2-enoyl-CoA | cytosol | 4.2.1.17 | Eggerthella_lenta_AB12n2.CDS.620 or Eggerthella_lenta_AB12n2.CDS.620_CDS or Eggerthella_lenta_AB12n2.CDS.589 or Eggerthella_lenta_AB12n2.CDS.2814_CDS or Eggerthella_lenta_AB12n2.CDS.589_CDS or Eggerthella_lenta_AB12n2.CDS.2814 | -
3-hydroxyacyl-CoA dehydratase (3-hydroxyhexadecanoyl-CoA) | (S)-3-Hydroxyhexadecanoyl-CoA <-> H2O + trans-Hexadec-2-enoyl-CoA | cytosol | 4.2.1.17 | Eggerthella_lenta_AB12n2.CDS.2814_CDS or Eggerthella_lenta_AB12n2.CDS.589_CDS or Eggerthella_lenta_AB12n2.CDS.2814 or Eggerthella_lenta_AB12n2.CDS.620_CDS or Eggerthella_lenta_AB12n2.CDS.620 or Eggerthella_lenta_AB12n2.CDS.589 | -
2-Methylprop-2-enoyl-CoA (2-Methylbut-2-enoyl-CoA) | 2-methylcrotonoyl-CoA(4-) + H2O <-> (2S,3S)-3-hydroxy-2-methylbutanoyl-CoA(4-) | cytosol | 4.2.1.17 | Eggerthella_lenta_AB12n2.CDS.589_CDS or Eggerthella_lenta_AB12n2.CDS.2814 or Eggerthella_lenta_AB12n2.CDS.2814_CDS or Eggerthella_lenta_AB12n2.CDS.589 or Eggerthella_lenta_AB12n2.CDS.620 or Eggerthella_lenta_AB12n2.CDS.620_CDS | -
Fatty-Acid- Coenzyme A Ligase (Tetradecanoate) | ATP + CoA + tetradecanoate (n-C14:0) -> AMP + Diphosphate + Tetradecanoyl-CoA (n-C14:0CoA) | cytosol | 6.2.1.3 | Eggerthella_lenta_AB12n2.CDS.2815 or Eggerthella_lenta_AB12n2.CDS.2014_CDS or Eggerthella_lenta_AB12n2.CDS.629_CDS or Eggerthella_lenta_AB12n2.CDS.588_CDS or Eggerthella_lenta_AB12n2.CDS.587_CDS or Eggerthella_lenta_AB12n2.CDS.2014 or Eggerthella_lenta_AB12n2.CDS.2815_CDS or Eggerthella_lenta_AB12n2.CDS.587 or Eggerthella_lenta_AB12n2.CDS.629 or Eggerthella_lenta_AB12n2.CDS.2326 or Eggerthella_lenta_AB12n2.CDS.2326_CDS or Eggerthella_lenta_AB12n2.CDS.588 | -
C160 Fatty Acid Activation | ATP + CoA + Hexadecanoate (n-C16:0) -> AMP + Palmitoyl-CoA (n-C16:0CoA) + Diphosphate | cytosol | 6.2.1.3 | Eggerthella_lenta_AB12n2.CDS.2326 or Eggerthella_lenta_AB12n2.CDS.629 or Eggerthella_lenta_AB12n2.CDS.2326_CDS or Eggerthella_lenta_AB12n2.CDS.2014 or Eggerthella_lenta_AB12n2.CDS.2815_CDS or Eggerthella_lenta_AB12n2.CDS.587 or Eggerthella_lenta_AB12n2.CDS.588 or Eggerthella_lenta_AB12n2.CDS.2014_CDS or Eggerthella_lenta_AB12n2.CDS.2815 or Eggerthella_lenta_AB12n2.CDS.588_CDS or Eggerthella_lenta_AB12n2.CDS.587_CDS or Eggerthella_lenta_AB12n2.CDS.629_CDS | -
Fatty-Acid- Coenzyme A Ligase (Hexadecenoate) | ATP + CoA + Hexadecenoate (n-C16:1) <-> AMP + Hexadecenoyl-CoA (n-C16:1CoA) + Diphosphate | cytosol | - | Eggerthella_lenta_AB12n2.CDS.2815 or Eggerthella_lenta_AB12n2.CDS.2014_CDS or Eggerthella_lenta_AB12n2.CDS.629_CDS or Eggerthella_lenta_AB12n2.CDS.588_CDS or Eggerthella_lenta_AB12n2.CDS.587_CDS or Eggerthella_lenta_AB12n2.CDS.587 or Eggerthella_lenta_AB12n2.CDS.2815_CDS or Eggerthella_lenta_AB12n2.CDS.2014 or Eggerthella_lenta_AB12n2.CDS.2326_CDS or Eggerthella_lenta_AB12n2.CDS.2326 or Eggerthella_lenta_AB12n2.CDS.629 or Eggerthella_lenta_AB12n2.CDS.588 | -
C180 Fatty Acid Activation | ATP + CoA + octadecanoate (n-C18:0) -> AMP + Diphosphate + Stearoyl-CoA (n-C18:0CoA) | cytosol | 6.2.1.3 | Eggerthella_lenta_AB12n2.CDS.588 or Eggerthella_lenta_AB12n2.CDS.587 or Eggerthella_lenta_AB12n2.CDS.2014 or Eggerthella_lenta_AB12n2.CDS.2815_CDS or Eggerthella_lenta_AB12n2.CDS.2326_CDS or Eggerthella_lenta_AB12n2.CDS.629 or Eggerthella_lenta_AB12n2.CDS.2326 or Eggerthella_lenta_AB12n2.CDS.629_CDS or Eggerthella_lenta_AB12n2.CDS.588_CDS or Eggerthella_lenta_AB12n2.CDS.587_CDS or Eggerthella_lenta_AB12n2.CDS.2815 or Eggerthella_lenta_AB12n2.CDS.2014_CDS | -
C181 Fatty Acid Activation | ATP + CoA + octadecenoate (n-C18:1) -> AMP + Octadecenoyl-CoA (n-C18:1CoA) + Diphosphate | cytosol | 6.2.1.3 | Eggerthella_lenta_AB12n2.CDS.588 or Eggerthella_lenta_AB12n2.CDS.2815_CDS or Eggerthella_lenta_AB12n2.CDS.2014 or Eggerthella_lenta_AB12n2.CDS.587 or Eggerthella_lenta_AB12n2.CDS.2326 or Eggerthella_lenta_AB12n2.CDS.629 or Eggerthella_lenta_AB12n2.CDS.2326_CDS or Eggerthella_lenta_AB12n2.CDS.629_CDS or Eggerthella_lenta_AB12n2.CDS.588_CDS or Eggerthella_lenta_AB12n2.CDS.587_CDS or Eggerthella_lenta_AB12n2.CDS.2815 or Eggerthella_lenta_AB12n2.CDS.2014_CDS | -
fatty-acid--CoA ligase (ANTEISO15) | ATP + CoA + Fatty acid (Anteiso-C15:0) <-> fa4coa,Anteiso-C15:0 CoA Anteisopentadecanoyl-CoA + AMP + Diphosphate | cytosol | 6.2.1.3 | Eggerthella_lenta_AB12n2.CDS.2815 or Eggerthella_lenta_AB12n2.CDS.2014_CDS or Eggerthella_lenta_AB12n2.CDS.629_CDS or Eggerthella_lenta_AB12n2.CDS.588_CDS or Eggerthella_lenta_AB12n2.CDS.587_CDS or Eggerthella_lenta_AB12n2.CDS.587 or Eggerthella_lenta_AB12n2.CDS.2014 or Eggerthella_lenta_AB12n2.CDS.2815_CDS or Eggerthella_lenta_AB12n2.CDS.2326_CDS or Eggerthella_lenta_AB12n2.CDS.629 or Eggerthella_lenta_AB12n2.CDS.2326 or Eggerthella_lenta_AB12n2.CDS.588 | -
fatty-acid--CoA ligase (ANTEISO17) | ATP + CoA + Fatty acid (Anteiso-C17:0) <-> fa12coa,Anteiso-C17:0 CoA Anteisoheptadecanoyl-CoA + AMP + Diphosphate | cytosol | 6.2.1.3 | Eggerthella_lenta_AB12n2.CDS.2815 or Eggerthella_lenta_AB12n2.CDS.2014_CDS or Eggerthella_lenta_AB12n2.CDS.629_CDS or Eggerthella_lenta_AB12n2.CDS.588_CDS or Eggerthella_lenta_AB12n2.CDS.587_CDS or Eggerthella_lenta_AB12n2.CDS.587 or Eggerthella_lenta_AB12n2.CDS.2815_CDS or Eggerthella_lenta_AB12n2.CDS.2014 or Eggerthella_lenta_AB12n2.CDS.2326_CDS or Eggerthella_lenta_AB12n2.CDS.629 or Eggerthella_lenta_AB12n2.CDS.2326 or Eggerthella_lenta_AB12n2.CDS.588 | -
fatty-acid--CoA ligase (ISO14) | ATP + CoA + Fatty acid (Iso-C14:0) <-> AMP + fa1coa,Iso-C14:0 CoA Isotetradecanoyl-CoA + Diphosphate | cytosol | 6.2.1.3 | Eggerthella_lenta_AB12n2.CDS.629_CDS or Eggerthella_lenta_AB12n2.CDS.588_CDS or Eggerthella_lenta_AB12n2.CDS.587_CDS or Eggerthella_lenta_AB12n2.CDS.2815 or Eggerthella_lenta_AB12n2.CDS.2014_CDS or Eggerthella_lenta_AB12n2.CDS.588 or Eggerthella_lenta_AB12n2.CDS.587 or Eggerthella_lenta_AB12n2.CDS.2815_CDS or Eggerthella_lenta_AB12n2.CDS.2014 or Eggerthella_lenta_AB12n2.CDS.2326_CDS or Eggerthella_lenta_AB12n2.CDS.629 or Eggerthella_lenta_AB12n2.CDS.2326 | -
fatty-acid--CoA ligase (ISO15) | ATP + CoA + Fatty acid (Iso-C15:0) <-> AMP + fa3coa,Iso-C15:0 CoA Isopentadecanoyl-CoA + Diphosphate | cytosol | 6.2.1.3 | Eggerthella_lenta_AB12n2.CDS.2815 or Eggerthella_lenta_AB12n2.CDS.2014_CDS or Eggerthella_lenta_AB12n2.CDS.629_CDS or Eggerthella_lenta_AB12n2.CDS.587_CDS or Eggerthella_lenta_AB12n2.CDS.588_CDS or Eggerthella_lenta_AB12n2.CDS.2815_CDS or Eggerthella_lenta_AB12n2.CDS.2014 or Eggerthella_lenta_AB12n2.CDS.587 or Eggerthella_lenta_AB12n2.CDS.2326 or Eggerthella_lenta_AB12n2.CDS.629 or Eggerthella_lenta_AB12n2.CDS.2326_CDS or Eggerthella_lenta_AB12n2.CDS.588 | -
fatty-acid--CoA ligase (ISO16) | ATP + CoA + Fatty acid (iso-C16:0) <-> AMP + fa6coa,Iso-C16:0 CoA Isohexadecanoyl-CoA + Diphosphate | cytosol | 6.2.1.3 | Eggerthella_lenta_AB12n2.CDS.2815 or Eggerthella_lenta_AB12n2.CDS.2014_CDS or Eggerthella_lenta_AB12n2.CDS.629_CDS or Eggerthella_lenta_AB12n2.CDS.588_CDS or Eggerthella_lenta_AB12n2.CDS.587_CDS or Eggerthella_lenta_AB12n2.CDS.587 or Eggerthella_lenta_AB12n2.CDS.2815_CDS or Eggerthella_lenta_AB12n2.CDS.2014 or Eggerthella_lenta_AB12n2.CDS.2326_CDS or Eggerthella_lenta_AB12n2.CDS.2326 or Eggerthella_lenta_AB12n2.CDS.629 or Eggerthella_lenta_AB12n2.CDS.588 | -
fatty-acid--CoA ligase (ISO17) | ATP + CoA + Fatty acid (Iso-C17:0) <-> AMP + fa11coa, Iso-C17:0 CoA Isoheptadecanoyl-CoA + Diphosphate | cytosol | 6.2.1.3 | Eggerthella_lenta_AB12n2.CDS.2014_CDS or Eggerthella_lenta_AB12n2.CDS.2815 or Eggerthella_lenta_AB12n2.CDS.588_CDS or Eggerthella_lenta_AB12n2.CDS.587_CDS or Eggerthella_lenta_AB12n2.CDS.629_CDS or Eggerthella_lenta_AB12n2.CDS.2326_CDS or Eggerthella_lenta_AB12n2.CDS.629 or Eggerthella_lenta_AB12n2.CDS.2326 or Eggerthella_lenta_AB12n2.CDS.587 or Eggerthella_lenta_AB12n2.CDS.2014 or Eggerthella_lenta_AB12n2.CDS.2815_CDS or Eggerthella_lenta_AB12n2.CDS.588 | -
beta-ketoacyl-ACP synthase | Acetyl-ACP + H+ + Malonyl-[acyl-carrier protein] -> acyl carrier protein + Acetoacetyl-ACP + CO2 | cytosol | 2.3.1.41 | ((Eggerthella_lenta_AB12n2.CDS.1602_CDS or Eggerthella_lenta_AB12n2.CDS.1602) and (Eggerthella_lenta_AB12n2.CDS.2806_CDS or Eggerthella_lenta_AB12n2.CDS.2806)) or (Eggerthella_lenta_AB12n2.CDS.1158_CDS or Eggerthella_lenta_AB12n2.CDS.1158) | -
3-oxoacyl-[acyl-carrier-protein] reductase (n-C4:0) | Acetoacetyl-ACP + H+ + NADPH <-> (3R)-3-Hydroxyacyl-[acyl-carrier protein] + NADP+ | cytosol | 1.1.1.100 | Eggerthella_lenta_AB12n2.CDS.1601 or Eggerthella_lenta_AB12n2.CDS.47_CDS or Eggerthella_lenta_AB12n2.CDS.47 or Eggerthella_lenta_AB12n2.CDS.922_CDS or Eggerthella_lenta_AB12n2.CDS.384 or Eggerthella_lenta_AB12n2.CDS.384_CDS or Eggerthella_lenta_AB12n2.CDS.1601_CDS or Eggerthella_lenta_AB12n2.CDS.922 | -

Genes: Eggerthella_lenta_AB12n2.CDS.1601_CDS, Eggerthella_lenta_AB12n2.CDS.384_CDS, Eggerthella_lenta_AB12n2.CDS.922, Eggerthella_lenta_AB12n2.CDS.384, Eggerthella_lenta_AB12n2.CDS.922_CDS, Eggerthella_lenta_AB12n2.CDS.47, Eggerthella_lenta_AB12n2.CDS.47_CDS, Eggerthella_lenta_AB12n2.CDS.1601, Eggerthella_lenta_AB12n2.CDS.2806_CDS, Eggerthella_lenta_AB12n2.CDS.2806, Eggerthella_lenta_AB12n2.CDS.1602, Eggerthella_lenta_AB12n2.CDS.1602_CDS, Eggerthella_lenta_AB12n2.CDS.1158, Eggerthella_lenta_AB12n2.CDS.1158_CDS, Eggerthella_lenta_AB12n2.CDS.589, Eggerthella_lenta_AB12n2.CDS.620_CDS, Eggerthella_lenta_AB12n2.CDS.620, Eggerthella_lenta_AB12n2.CDS.589_CDS, Eggerthella_lenta_AB12n2.CDS.2814, Eggerthella_lenta_AB12n2.CDS.2814_CDS, Eggerthella_lenta_AB12n2.CDS.2013_CDS, Eggerthella_lenta_AB12n2.CDS.2013, Eggerthella_lenta_AB12n2.CDS.2815, Eggerthella_lenta_AB12n2.CDS.2014_CDS, Eggerthella_lenta_AB12n2.CDS.629_CDS, Eggerthella_lenta_AB12n2.CDS.588_CDS, Eggerthella_lenta_AB12n2.CDS.587_CDS, Eggerthella_lenta_AB12n2.CDS.2014, Eggerthella_lenta_AB12n2.CDS.2815_CDS, Eggerthella_lenta_AB12n2.CDS.587, Eggerthella_lenta_AB12n2.CDS.629, Eggerthella_lenta_AB12n2.CDS.2326, Eggerthella_lenta_AB12n2.CDS.2326_CDS, Eggerthella_lenta_AB12n2.CDS.588